Organism: Bhargavaea ginsengi. Proteins placed by automatic annotation (unreviewed entries).

Sub-pathway: L-glutamate 5-semialdehyde from L-glutamate
Step 1 of 2: glutamate 5-kinase (EC 2.7.2.11). Genes: proB (SAMN04488127_1497, A0A1H6XUI5)
  L-glutamate + ATP = L-glutamyl 5-phosphate + ADP [RHEA:14877]
Step 2 of 2: glutamate-5-semialdehyde dehydrogenase (EC 1.2.1.41). Genes: proA (SAMN04488127_1498, A0A1H6XHJ0)
  L-glutamate 5-semialdehyde + phosphate + NADP(+) = L-glutamyl 5-phosphate + NADPH + H(+) [RHEA:19541]

Sub-pathway: L-glutamate 5-semialdehyde from L-ornithine
Step 1 of 1: ornithine aminotransferase (EC 2.6.1.13). Genes: rocD (SAMN04488127_3005, A0A1H7CBP5)
  a 2-oxocarboxylate + L-ornithine = L-glutamate 5-semialdehyde + an L-alpha-amino acid [RHEA:13877]

Sub-pathway: L-proline from L-glutamate 5-semialdehyde
Step 1 of 1: pyrroline-5-carboxylate reductase (EC 1.5.1.2). Genes: proC (SAMN04488127_1205, A0A1H6X1L4)
  L-proline + NADP(+) = (S)-1-pyrroline-5-carboxylate + NADPH + 2 H(+) [RHEA:14109]
  L-proline + NAD(+) = (S)-1-pyrroline-5-carboxylate + NADH + 2 H(+) [RHEA:14105]

Pathway: L-proline biosynthesis (amino-acid biosynthesis) in Bhargavaea ginsengi.
